MapMan bin: Multi-process regulation > Rop-GTPase regulatory system > small GTPase (ROP)
Species: Fragaria vesca
Database: MapMan bin assignment (PLAZA 5.0)
Identifier: 27.4.1
Parent bin: Multi-process regulation > Rop-GTPase regulatory system

Genes assigned to this bin (7):
FvH4_5g16650, FvH4_2g01250, FvH4_7g09150, FvH4_1g05470, FvH4_6g26930, FvH4_2g38190, FvH4_1g11420
